MapMan bin: Cytoskeleton organisation > microtubular network > Kinesin microtubule-based motor protein activities > motor protein (Kinesin-U)
Species: Cenchrus purpureus
Database: MapMan bin assignment (PLAZA 5.0)
Identifier: 20.1.3.13
Parent bin: Cytoskeleton organisation > microtubular network > Kinesin microtubule-based motor protein activities

Genes assigned to this bin (5):
- GWHGAORA026269
- GWHGAORA054532
- GWHGAORA053764
- GWHGAORA053725
- GWHGAORA017471
